Dopamine biosynthesis in Anseranas semipalmata

Class: Catecholamine biosynthesis. Proteins placed by automatic annotation (unreviewed entries).

Other members. Genes: Th_0 (ANSSEM_R01963, A0A7K9UTD0)
